Fatty acid biosynthesis in Pseudochrobactrum asaccharolyticum

Class: Lipid metabolism. Proteins placed by automatic annotation (unreviewed entries).

Member: enoyl-[acyl-carrier-protein] reductase (NADH) (EC 1.3.1.9). Genes: DFR47_102531 (A0A366E609), DFR47_101201 (A0A366E8E4)
  a 2,3-saturated acyl-[ACP] + NAD(+) = a (2E)-enoyl-[ACP] + NADH + H(+) [RHEA:10240]
Member: beta-ketoacyl-[acyl-carrier-protein] synthase III (EC 2.3.1.180). Genes: fabH (DFR47_101519, A0A366E969)
  malonyl-[ACP] + acetyl-CoA + H(+) = 3-oxobutanoyl-[ACP] + CO2 + CoA [RHEA:12080]
Member: 3-hydroxyacyl-[acyl-carrier-protein] dehydratase (EC 4.2.1.59); trans-2-decenoyl-[acyl-carrier-protein] isomerase (EC 5.3.3.14). Genes: fabA (DFR47_102533, A0A366E8E6)
  a (3R)-hydroxyacyl-[ACP] = a (2E)-enoyl-[ACP] + H2O [RHEA:13097]
  (3R)-hydroxydecanoyl-[ACP] = (2E)-decenoyl-[ACP] + H2O [RHEA:41860]
  (2E)-decenoyl-[ACP] = (3Z)-decenoyl-[ACP] [RHEA:23568]
Member: 3-oxoacyl-[acyl-carrier-protein] reductase (EC 1.1.1.100). Genes: DFR47_101426 (A0A366E9R1)
  a (3R)-hydroxyacyl-[ACP] + NADP(+) = a 3-oxoacyl-[ACP] + NADPH + H(+) [RHEA:17397]
Member: beta-ketoacyl-[acyl-carrier-protein] synthase I (EC 2.3.1.41); beta-ketoacyl-[acyl-carrier-protein] synthase II (EC 2.3.1.179). Genes: DFR47_101428 (A0A366E942)
  a fatty acyl-[ACP] + malonyl-[ACP] + H(+) = a 3-oxoacyl-[ACP] + holo-[ACP] + CO2 [RHEA:22836]
  (9Z)-hexadecenoyl-[ACP] + malonyl-[ACP] + H(+) = 3-oxo-(11Z)-octadecenoyl-[ACP] + holo-[ACP] + CO2 [RHEA:55040]
Other members. Genes: DFR47_108154 (A0A366DS25), acpP (DFR47_101427, A0A366E8X5)
